Organism: Pelagerythrobacter marensis KCTC 22370, genome GCF_001028625.1 (Alphaproteobacteria); 6 of 18 orthologous groups of one pathway present.

- VirB2, Type IV secretion/DNA transfer system pilin VirB2/TrbC (COG3838): AM2010_RS08125 (WP_047806647.1, 100 aa)
- VirB3, Type IV secretion system core protein VirB3 (COG3702): AM2010_RS08120 (WP_047806646.1, 94 aa)
- VirB4, Type IV secretion system ATPase VirB4 (COG3451): AM2010_RS08115 (WP_047806645.1, 812 aa)
- VirB6, Type IV secretion/DNA transfer system core protein VirB6, VirB6//TrbL family (COG3704): AM2010_RS08110 (WP_047806644.1, 386 aa)
- VirB9, Type IV secretion/DNA transfer system protein VirB9/TraO/TrbG/CagX (COG3504): AM2010_RS08105 (WP_047806643.1, 258 aa)
- VirB10, Type IV secretion/DNA transfer system protein VirB10/TraF (COG2948): AM2010_RS08100 (WP_236699535.1, 375 aa)
Not found in this genome: VirB1 (COG6031), VirB5 (COG6032), VirB7 (COG6033), VirB8 (COG3736), VirB11 (COG0630), VirD2 (COG3843), VirD4 (COG3505), VirJ (COG3946), TraF (COG4959), TrbD (COG5268), TrbF (COG3701), TrbL (COG3846)

Pathway or system: Type IV secretion system.
